Purine nucleoside salvage in Notodromas monacha

Class: Purine metabolism. Proteins placed by automatic annotation (unreviewed entries).

Member: purine-nucleoside phosphorylase (EC 2.4.2.1). Genes: NMOB1V02_LOCUS428 (A0A7R9G819)
  guanosine + phosphate = alpha-D-ribose 1-phosphate + guanine [RHEA:13233]
  inosine + phosphate = alpha-D-ribose 1-phosphate + hypoxanthine [RHEA:27646]
  2'-deoxyinosine + phosphate = 2-deoxy-alpha-D-ribose 1-phosphate + hypoxanthine [RHEA:27750]
  2'-deoxyguanosine + phosphate = 2-deoxy-alpha-D-ribose 1-phosphate + guanine [RHEA:27738]
Member: purine-nucleoside phosphorylase (EC 2.4.2.1). Genes: NMOB1V02_LOCUS1112 (A0A7R9BFT1)
  a purine D-ribonucleoside + phosphate = a purine nucleobase + alpha-D-ribose 1-phosphate [RHEA:19805]
